A KEGG organism pathway
Organism: Halomonas piscis (Prokaryotes > Bacteria > other Gammaproteobacteria > Halomonas)
Derived from the reference map by orthology, which does not show that the pathway is active here.

## Reactions
  Palmitoyl-CoA => Hexadecanoic acid. Palmitoyl-CoA + H2O <=> CoA + Hexadecanoic acid (R01274, EC 3.1.2.2, 3.1.2.20, 3.1.2.-). Catalysed by acyl-CoA thioesterase I: P1P91_05440; acyl-CoA thioesterase II: P1P91_12745; acyl-CoA thioesterase: P1P91_01400.

This pathway is Biosynthesis of unsaturated fatty acids - Halomonas piscis.
KEGG pathway hpis01040
Class: Metabolism > Lipid metabolism
